Folate Metabolism in Siphonobacter aquaeclarae DSM 21668
Subsystem of EMBL GEMs Siphonobacter aquaeclarae DSM 21668, a genome-scale metabolic model of Siphonobacter aquaeclarae DSM 21668. It holds 14 reactions and 10 genes.
The model file names no subsystems; reactions are grouped by the subsystem or pathway that their identifiers have in BiGG, VMH, KEGG or MetaCyc, so a group may be only a fragment of its pathway.

- 2-Amino-4-hydroxy-6-(erythro-1,2,3-trihydroxypropyl)dihydropteridine triphosphate + 3 H2O -> Dihydroneopterin + 2 H+ + 3 Phosphate in the cytosol. Alkaline phosphatase  Dihydroneopterin (EC 3.1.3.1), encoded by WP_093197419.1 or WP_093208546.1.
- Glycolaldehyde + H2O + NAD+ -> Glycolate + 2 H+ + NADH in the cytosol. Glycolaldehyde dehydrogenase (EC 1.2.1.21), no gene assigned.
- ATP + 2 Amino 4 hydroxy 6 hydroxymethyl 7 8 dihydropteridine -> AMP + H+ + 2 Amino 4 hydroxy 6 hydroxymethyl 7 8 dihydropteridine diphosphate in the cytosol. 2-amino-4-hydroxy-6-hydroxymethyldihydropteridine diphosphokinase, encoded by WP_093201357.1.
- 4-Aminobenzoate + 2 Amino 4 hydroxy 6 hydroxymethyl 7 8 dihydropteridine diphosphate -> Dihydropteroate + Diphosphate in the cytosol. Dihydropteroate synthase (EC 2.5.1.15), encoded by WP_093202890.1.
- 5,10-Methylenetetrahydrofolate + NADP+ <-> 5,10-Methenyltetrahydrofolate + NADPH in the cytosol. Methylenetetrahydrofolate dehydrogenase (NADP) (EC 1.5.1.5), encoded by WP_093204093.1.
- H2O + 5,10-Methenyltetrahydrofolate <-> 10-Formyltetrahydrofolate + H+ in the cytosol. Methenyltetrahydrofolate cyclohydrolase (EC 3.5.4.9), encoded by WP_093204093.1.
- 10-Formyltetrahydrofolate + H2O -> Formate + H+ + 5,6,7,8-Tetrahydrofolate in the cytosol. Formyltetrahydrofolate deformylase (EC 3.5.1.10), encoded by WP_093201683.1.
- H2O + 5,10-Methenyltetrahydrofolate -> 5-Formyltetrahydrofolate + H+ in the cytosol. Tetrahydrofolate aminomethyltransferase (EC 2.1.2.10), encoded by WP_093199850.1.
- 5-Formyltetrahydrofolate + H+ -> H2O + 5,10-Methenyltetrahydrofolate in the cytosol. Aminomethyltransferase (EC 2.1.2.10), encoded by WP_093199824.1.
- 2 H+ + 5,10-Methylenetetrahydrofolate + NADH -> 5-Methyltetrahydrofolate + NAD+ in the cytosol. 5,10-methylenetetrahydrofolate reductase (NADH) (EC 1.5.1.20), encoded by WP_093204847.1.
- H+ + 5,10-Methylenetetrahydrofolate + NADH -> 5-Methyltetrahydrofolate + NAD+ in the cytosol. 5,10-methylenetetrahydrofolate reductase (NADH) (EC 1.5.1.20), encoded by WP_093204847.1.
- 2 H+ + 5,10-Methylenetetrahydrofolate + NADPH -> 5-Methyltetrahydrofolate + NADP+ in the cytosol. 5 10 methylenetetrahydrofolatereductase  NADPH (EC 1.5.1.20), encoded by WP_093204847.1.
- 7,8-Dihydrofolate + NADP+ <-> NADPH + Folate in the cytosol. Dihydrofolate reductase, encoded by WP_093207729.1.
- NADPH + Folate -> 7,8-Dihydrofolate + NADP+ in the cytosol. Folate reductase (EC 1.5.1.3), encoded by WP_093207729.1.